Polypeptide chain elongation in Thermobrachium celere DSM 8682

Class: Protein biosynthesis. Proteins placed by automatic annotation (unreviewed entries).

Other members. Genes: efp (TCEL_00266, R7RSJ2)
